L-methionine biosynthesis via de novo pathway in Actinophytocola xinjiangensis

Class: Amino-acid biosynthesis. Proteins placed by automatic annotation (unreviewed entries).

Sub-pathway: L-homoserine from L-aspartate
Step 1 of 3: aspartate kinase (EC 2.7.2.4). Genes: BLA60_25520 (A0A7Z1AXG4)
  L-aspartate + ATP = 4-phospho-L-aspartate + ADP [RHEA:23776]
Step 2 of 3: aspartate-semialdehyde dehydrogenase (EC 1.2.1.11). Genes: asd (BLA60_25525, A0A7Z1AWH0)
  L-aspartate 4-semialdehyde + phosphate + NADP(+) = 4-phospho-L-aspartate + NADPH + H(+) [RHEA:24284]
Step 3 of 3: homoserine dehydrogenase (EC 1.1.1.3). Genes: BLA60_24740 (A0A7Z1AXU3)
  L-homoserine + NAD(+) = L-aspartate 4-semialdehyde + NADH + H(+) [RHEA:15757]
  L-homoserine + NADP(+) = L-aspartate 4-semialdehyde + NADPH + H(+) [RHEA:15761]

Sub-pathway: L-methionine from L-homocysteine (MetE route)
Step 1 of 1: 5-methyltetrahydropteroyltriglutamate--homocysteine S-methyltransferase (EC 2.1.1.14). Genes: metE (BLA60_18590, A0A7Z0WKZ2)
  5-methyltetrahydropteroyltri-L-glutamate + L-homocysteine = tetrahydropteroyltri-L-glutamate + L-methionine [RHEA:21196]

Sub-pathway: L-methionine from L-homocysteine (MetH route)
Step 1 of 1: methionine synthase (EC 2.1.1.13). Genes: BLA60_11635 (A0A7Z0WQ87)
  (6S)-5-methyl-5,6,7,8-tetrahydrofolate + L-homocysteine = (6S)-5,6,7,8-tetrahydrofolate + L-methionine [RHEA:11172]

Sub-pathway: O-acetyl-L-homoserine from L-homoserine
Step 1 of 1: homoserine O-acetyltransferase (EC 2.3.1.31). Genes: metXA (BLA60_07925, A0A7Z0WPE7)
  L-homoserine + acetyl-CoA = O-acetyl-L-homoserine + CoA [RHEA:13701]
